One subsystem of Gut microbiome atlas model msp_1799, a genome-scale metabolic model of unclassified Veillonella (metagenomic species pangenome msp_1799): 9 reactions.
The model file names no subsystems; reactions are grouped by the subsystem or pathway that their identifiers have in BiGG, VMH, KEGG or MetaCyc, so a group may be only a fragment of its pathway.

reaction | equation | compartment | EC | gene rule | PMID
GTP 7,8-8,9-dihydrolase (pyrophosphate-forming) | 3 H2O + GTP -> PPi + Formate + H+ + 2,5-Diamino-6-(5'-phosphoribosylamino)-4-pyrimidineone | cytosol | 3.5.4.25 | - | -
2,5-Diamino-6-hydroxy-4-(5-phosphoribosylamino)-pyrimidine | H2O + H+ + 2,5-Diamino-6-(5'-phosphoribosylamino)-4-pyrimidineone -> NH3 + 5-Amino-6--5-phosphoribosylaminouracil | cytosol | 3.5.4.26 | - | -
5-amino-6-(5-phosphoribitylamino)uracil:NADP+ 1'-oxidoreductase | NADPH + H+ + 5-Amino-6--5-phosphoribosylaminouracil -> NADP + 5-Amino-6--5-phosphoribitylaminouracil | cytosol | 1.1.1.193 | - | -
pyrimidine phosphatase | H2O + 5-Amino-6--5-phosphoribitylaminouracil -> Phosphate + H+ + 4--1-D-Ribitylamino-5-aminouracil | cytosol | 3.1.3.- | - | -
6,7-Dimethyl-8-(1-D-ribityl)lumazine:6,7-dimethyl-8-(1-D-ribityl) | 4--1-D-Ribitylamino-5-aminouracil + 3-4-dihydroxy-2-butanone4-phosphate <-> 2 H2O + Phosphate + H+ + 6-7-Dimethyl-8--1-D-ribityllumazine | cytosol | 2.5.1.9 | - | -
3,4-Dihydroxy-2-butanone 4-phosphate synthase | D-Ribulose5-phosphate -> Formate + H+ + 3-4-dihydroxy-2-butanone4-phosphate | cytosol | 4.1.99.12 | - | -
ATP:FMN adenylyltransferase | ATP + FMN -> PPi + FAD | cytosol | 2.7.7.2 | - | -
Riboflavin-5-phosphate phosphohydrolase (acid optimum) | H2O + FMN -> Phosphate + H+ + Riboflavin | cytosol | 3.1.3.2 | - | -
ATP:riboflavin 5'-phosphotransferase | ATP + Riboflavin -> ADP + FMN | cytosol | 2.7.1.26 | - | -

Subsystem: Riboflavin metabolism